Biosynthesis of vancomycin group antibiotics in Shewanella putrefaciens (strain CN-32 / ATCC BAA-453)
Subsystem of Path2Models BMID000000141280, a genome-scale metabolic model of Shewanella putrefaciens (strain CN-32 / ATCC BAA-453). It holds 1 reaction and 2 genes.
The model assigns no subsystems; reactions are grouped by the KEGG pathway of their KEGG reaction, so a group may be only a fragment of its pathway. Arrows are two-way because the pipeline did not curate directions.

- H2O + dTDP-4-dehydro-6-deoxy-alpha-D-glucose ⇌ dTDP-alpha-D-glucose in the intracellular. dTDPglucose 4,6-hydro-lyase (EC 4.2.1.46), encoded by Sputcn32_2540 or MetaCyc_GHAP_2622_MONOMER.

Genes: Sputcn32_2540, MetaCyc_GHAP_2622_MONOMER